Organism: Aquilegia oxysepala
Source: MapMan bin assignment (PLAZA 5.0)

Component APC1 (1):
Aqoxy4G02502

Component APC4 (1):
Aqoxy7G03085

Component APC5 (1):
Aqoxy1G01488

MapMan bin: Cell cycle organisation > mitosis and meiosis > metaphase to anaphase transition > Anaphase-Promoting Complex/Cyclosome (APC/C)-dependent ubiquitination > APC/C E3 ubiquitin protein ligase complex > platform subcomplex
Identifier: 13.3.3.1.1.1
Parent bin: Cell cycle organisation > mitosis and meiosis > metaphase to anaphase transition > Anaphase-Promoting Complex/Cyclosome (APC/C)-dependent ubiquitination > APC/C E3 ubiquitin protein ligase complex
Child terms with annotated genes: Cell cycle organisation > mitosis and meiosis > metaphase to anaphase transition > Anaphase-Promoting Complex/Cyclosome (APC/C)-dependent ubiquitination > APC/C E3 ubiquitin protein ligase complex > platform subcomplex > component APC1 (1); Cell cycle organisation > mitosis and meiosis > metaphase to anaphase transition > Anaphase-Promoting Complex/Cyclosome (APC/C)-dependent ubiquitination > APC/C E3 ubiquitin protein ligase complex > platform subcomplex > component APC4 (1); Cell cycle organisation > mitosis and meiosis > metaphase to anaphase transition > Anaphase-Promoting Complex/Cyclosome (APC/C)-dependent ubiquitination > APC/C E3 ubiquitin protein ligase complex > platform subcomplex > component APC5 (1)
